Osteoclast differentiation - Theropithecus gelada (gelada)
KEGG pathway tge04380
Organism: Theropithecus gelada (gelada) (Eukaryotes > Animals > Mammals > Primates)
Projected from a reference pathway through KEGG orthologs, so not all of it need apply to this organism.
Class: Organismal Systems > Development and regeneration

Interactions and regulation (reference wiring, genes placed by orthology)
- CSF1 activates CSF1R.
- CSF1R indirectly activates GRB2 and PIK3R2 group (PIK3R2, PIK3R3, PIK3R1, PIK3CA, PIK3CB, PIK3CD).
- GRB2 indirectly activates MAPK3/MAPK1.
- PIK3R2 group indirectly activates AKT3/AKT2/AKT1.
- IFNG activates IFNGR1/IFNGR2.
- IFNGR1/IFNGR2 indirectly activates STAT1.
- STAT1 indirectly inhibits TRAF6/TRAF2.
- TRAF6/TRAF2 activates the complex of MAP3K7 + TAB1/TAB2.
- TRAF6/TRAF2 binds LCK/FYN and GAB2.
- TRAF6/TRAF2 indirectly activates RAC1 and MAP3K14.
- LCK/FYN indirectly activates PIK3R2 group.
- MAP3K14 activates CHUK by phosphorylation.
- CHUK activates RELB/NFKB2 by phosphorylation.
- RELB/NFKB2 induces expression of IFNB1.
- GAB2 binds PLCG2.
- RAC1 activates NOX1 group (NOX1, CYBA, NCF2, NCF1, NCF4).
- IL1A/IL1B activates IL1R1.
- IL1R1 indirectly activates TRAF6/TRAF2.
- CYLD inhibits TRAF6/TRAF2.
- CYLD binds SQSTM1.
- SQSTM1 binds TRAF6/TRAF2.
- TNF activates TNFRSF1A.
- TNFRSF1A activates TRAF6/TRAF2.
- TGFB1/TGFB2 activates TGFBR1/TGFBR2.
- TNFRSF11B inhibits TNFSF11.
- TNFSF11 activates TNFRSF11A.
- TNFRSF11A activates TRAF6/TRAF2.
- TNFRSF11A indirectly activates BTK/TEC.
- TNFRSF11A indirectly activates FCGR1A group (FCGR1A, FCGR2A, FCGR2B, 112609499 [FCGR3]) and TYROBP by phosphorylation.
- BTK/TEC activates PLCG2 by phosphorylation.
- BTK/TEC binds BLNK/LCP2.
- BLNK/LCP2 binds PLCG2.
- FHL2 inhibits TRAF6/TRAF2.
- MAP3K7 indirectly activates MAP2K1, MAP2K6 and MAP2K7 by phosphorylation.
- MAP3K7 activates IKBKB by phosphorylation.
- IKBKB phosphorylates NFKBIA.
- NFKBIA dissociates from NFKB1/RELA.
- NFKB1/RELA induces expression of IFNB1.
- MAP2K6 activates MAPK14 group (MAPK14, MAPK13, MAPK11, MAPK12) by phosphorylation.
- MAPK14 group activates FOS group (FOS, FOSL1, FOSL2, FOSB, JUN, JUND, JUNB) by phosphorylation.
- FOS group induces expression of IFNB1, CTSK, ACP5, CALCR and ITGB3.
- MAP2K7 activates MAPK10/MAPK9/MAPK8 by phosphorylation.
- MAPK10/MAPK9/MAPK8 activates FOS group by phosphorylation.
- The complex of 112613293 [LILR] + FCGR1A group binds SYK.
- SYK activates BLNK/LCP2 by phosphorylation.
- The complex of TREM2/SIRPG/SIRPA + TYROBP binds SYK.
- Hydrogen peroxide indirectly activates MAPK14 group and MAPK10/MAPK9/MAPK8.
- IFNB1 activates IFNAR1/IFNAR2.
- IFNAR1/IFNAR2 binds JAK1/TYK2.
- JAK1/TYK2 activates STAT1/STAT2 by phosphorylation.
- STAT1/STAT2 binds IRF9.
- IRF9 indirectly inhibits FOS.
- SOCS1/SOCS3 binds JAK1/TYK2.
- CAMK4 activates CREB1 by phosphorylation.
- CREB1 induces expression of CTSK, ACP5, CALCR, ITGB3 and FOS.
- PPARG induces expression of FOS.

Genes
- PIK3CA (112618874): phosphatidylinositol 4,5-bisphosphate 3-kinase catalytic subunit alpha isoform [K00922; EC 2.7.1.153]
- PIK3CB (112619294): phosphatidylinositol 4,5-bisphosphate 3-kinase catalytic subunit beta isoform [K00922; EC 2.7.1.153]
- PIK3CD (112634042): phosphatidylinositol 4,5-bisphosphate 3-kinase catalytic subunit delta isoform [K00922; EC 2.7.1.153]
- CTSK (112620351): cathepsin K [K01371; EC 3.4.22.38]
- NFKB1 (112624752): nuclear factor NF-kappa-B p105 subunit isoform X1 [K02580]
- PIK3R2 (112612001): phosphatidylinositol 3-kinase regulatory subunit beta isoform X1 [K02649]
- PIK3R3 (112614522): phosphatidylinositol 3-kinase regulatory subunit gamma isoform X1 [K02649]
- PIK3R1 (112625914): phosphatidylinositol 3-kinase regulatory subunit alpha isoform X1 [K02649]
- TNF (112622917): tumor necrosis factor [K03156]
- TNFRSF1A (112635096): tumor necrosis factor receptor superfamily member 1A isoform X1 [K03158]
- TRAF2 (112608018): TNF receptor-associated factor 2 [K03173; EC 2.3.2.27]
- TRAF6 (112607412): TNF receptor-associated factor 6 [K03175; EC 2.3.2.27]
- PPP3CA (112624557): serine/threonine-protein phosphatase 2B catalytic subunit alpha isoform isoform X1 [K04348; EC 3.1.3.16]
- PPP3CC (112630471): serine/threonine-protein phosphatase 2B catalytic subunit gamma isoform isoform X1 [K04348; EC 3.1.3.16]
- PPP3CB (112631469): serine/threonine-protein phosphatase 2B catalytic subunit beta isoform isoform X1 [K04348; EC 3.1.3.16]
- GRB2 (112608918): growth factor receptor-bound protein 2 isoform X1 [K04364]
- MAP2K1 (112627624): dual specificity mitogen-activated protein kinase kinase 1 isoform X1 [K04368; EC 2.7.12.2]
- MAPK3 (112614214): mitogen-activated protein kinase 3 isoform X1 [K04371; EC 2.7.11.24]
- MAPK1 (112632792): mitogen-activated protein kinase 1 isoform X1 [K04371; EC 2.7.11.24]
- FOS (112628560): proto-oncogene c-Fos isoform X1 [K04379]
- IL1A (112604839): interleukin-1 alpha [K04383]
- IL1R1 (112604908): interleukin-1 receptor type 1 isoform X1 [K04386]
- TGFBR2 (112618545): TGF-beta receptor type-2 isoform X1 [K04388; EC 2.7.11.30]
- RAC1 (112620191): ras-related C3 botulinum toxin substrate 1 isoform X1 [K04392]
- TAB1 (112633811): TGF-beta-activated kinase 1 and MAP3K7-binding protein 1 isoform X1 [K04403]
- TAB2 (112622975): TGF-beta-activated kinase 1 and MAP3K7-binding protein 2 [K04404]
- MAP3K7 (112622899): mitogen-activated protein kinase kinase kinase 7 isoform X1 [K04427; EC 2.7.11.25]
- MAP2K7 (112613256): dual specificity mitogen-activated protein kinase kinase 7 isoform X1 [K04431; EC 2.7.12.2]
- MAP2K6 (112609390): dual specificity mitogen-activated protein kinase kinase 6 [K04433; EC 2.7.12.2]
- MAPK10 (112624632): mitogen-activated protein kinase 10 isoform X1 [K04440; EC 2.7.11.24]
- MAPK9 (112626308): mitogen-activated protein kinase 9 isoform X1 [K04440; EC 2.7.11.24]
- MAPK8 (112631631): mitogen-activated protein kinase 8 isoform X1 [K04440; EC 2.7.11.24]
- MAPK14 (112622701): mitogen-activated protein kinase 14 isoform X1 [K04441; EC 2.7.11.24]
- MAPK13 (112623522): mitogen-activated protein kinase 13 isoform X1 [K04441; EC 2.7.11.24]
- MAPK11 (112633066): mitogen-activated protein kinase 11 [K04441; EC 2.7.11.24]
- MAPK12 (112633654): mitogen-activated protein kinase 12 isoform X1 [K04441; EC 2.7.11.24]
- JUN (112619625): transcription factor AP-1 [K04448]
- JUND (112612432): transcription factor jun-D isoform X1 [K04449]
- AKT3 (112609286): RAC-gamma serine/threonine-protein kinase isoform X1 [K04456; EC 2.7.11.1]
- AKT2 (112612288): RAC-beta serine/threonine-protein kinase isoform X1 [K04456; EC 2.7.11.1]
- AKT1 (112629473): RAC-alpha serine/threonine-protein kinase isoform X1 [K04456; EC 2.7.11.1]
- MAP3K14 (112609983): mitogen-activated protein kinase kinase kinase 14 [K04466; EC 2.7.11.25]
- CHUK (112632013): inhibitor of nuclear factor kappa-B kinase subunit alpha isoform X1 [K04467; EC 2.7.11.10]
- NFKB2 (112632105): nuclear factor NF-kappa-B p100 subunit isoform X1 [K04469]
- FOSL1 (112606158): fos-related antigen 1 isoform X1 [K04502]
- IL1B (112604696): interleukin-1 beta isoform X1 [K04519]
- CALCR (112620917): calcitonin receptor [K04576]
- TGFBR1 (112608164): TGF-beta receptor type-1 isoform X1 [K04674; EC 2.7.11.30]
- IFNG (112634767): interferon gamma [K04687]
- IRF9 (112629242): interferon regulatory factor 9 [K04693]
- SOCS1 (112614217): suppressor of cytokine signaling 1 [K04694]
- SOCS3 (112610241): suppressor of cytokine signaling 3 [K04696]
- NFKBIA (112628601): NF-kappa-B inhibitor alpha [K04734]
- RELA (112605794): transcription factor p65 isoform X1 [K04735]
- ITPR1 (112618470): inositol 1,4,5-trisphosphate receptor type 1 [K04958]
- ITPR2 (112634518): inositol 1,4,5-trisphosphate receptor type 2 [K04959]
- ITPR3 (112622816): inositol 1,4,5-trisphosphate receptor type 3 [K04960]
- CSF1R (112625968): macrophage colony-stimulating factor 1 receptor [K05090; EC 2.7.10.1]
- IFNAR1 (112620838): interferon alpha/beta receptor 1 isoform X1 [K05130]
- IFNAR2 (112620495): interferon alpha/beta receptor 2 isoform X1 [K05131]
- IFNGR1 (112622388): interferon gamma receptor 1 isoform X1 [K05132]
- IFNGR2 (112620311): interferon gamma receptor 2 [K05133]
- TNFRSF11A (112611536): tumor necrosis factor receptor superfamily member 11A isoform X1 [K05147]
- TNFRSF11B (112630758): tumor necrosis factor receptor superfamily member 11B [K05148]
- IFNB1 (112608413): interferon beta [K05415]
- CSF1 (112605466): macrophage colony-stimulating factor 1 isoform X1 [K05453]
- TNFSF11 (112610939): tumor necrosis factor ligand superfamily member 11 isoform X1 [K05473]
- FYN (112622714): tyrosine-protein kinase Fyn isoform X1 [K05703; EC 2.7.10.2]
- ATP2A3 (112609647): sarcoplasmic/endoplasmic reticulum calcium ATPase 3 isoform X1 [K05853; EC 7.2.2.10]
- ATP2A1 (112613732): sarcoplasmic/endoplasmic reticulum calcium ATPase 1 isoform X1 [K05853; EC 7.2.2.10]
- ATP2A2 (112633960): sarcoplasmic/endoplasmic reticulum calcium ATPase 2 isoform X1 [K05853; EC 7.2.2.10]
- SYK (112608327): tyrosine-protein kinase SYK isoform X1 [K05855; EC 2.7.10.2]
- LCK (112629154): tyrosine-protein kinase Lck isoform X1 [K05856; EC 2.7.10.2]
- PLCG2 (112614034): 1-phosphatidylinositol 4,5-bisphosphate phosphodiesterase gamma-2 [K05859; EC 3.1.4.11]
- CAMK4 (112626099): calcium/calmodulin-dependent protein kinase type IV isoform X1 [K05869; EC 2.7.11.17]
- CREB1 (112636017): cyclic AMP-responsive element-binding protein 1 isoform X1 [K05870]
- PPP3R1 (112604751): calcineurin subunit B type 1 isoform X1 [K06268]
- PPP3R2 (112608621): calcineurin subunit B type 2 [K06268]
- 112609499: low affinity immunoglobulin gamma Fc region receptor III isoform X1 [K06463]
- FCGR2A (112609477): low affinity immunoglobulin gamma Fc region receptor II-a isoform X1 [K06472]
- ITGB3 (112609798): integrin beta-3 isoform X1 [K06493]
- FCGR1A (112618558): high affinity immunoglobulin gamma Fc receptor I [K06498]
- 112613293: leukocyte immunoglobulin-like receptor subfamily A member 4 [K06512]
- SIRPG (112632984): signal-regulatory protein alpha/beta1/gamma [K06551]
- SIRPA (112632997): signal-regulatory protein alpha/beta1/gamma [K06551]
- IKBKB (112629970): inhibitor of nuclear factor kappa-B kinase subunit beta isoform X1 [K07209; EC 2.7.11.10]
- IKBKG (112616513): NF-kappa-B essential modulator isoform X1 [K07210]
- 112616847: NF-kappa-B essential modulator-like [K07210]
- LCP2 (112626009): lymphocyte cytosolic protein 2 [K07361]
- TEC (112624916): tyrosine-protein kinase Tec [K07364; EC 2.7.10.2]
- BTK (112615467): tyrosine-protein kinase BTK isoform X1 [K07370; EC 2.7.10.2]
- BLNK (112631557): B-cell linker protein [K07371]
- TYROBP (112613397): TYRO protein tyrosine kinase binding protein [K07992]
- NOX1 (112615945): NADPH oxidase 1 [K08008]
- CYBA (112613954): cytochrome b-245, alpha polypeptide [K08009]
- NCF2 (112619244): neutrophil cytosolic factor 2 [K08010]
- NCF1 (112620652): neutrophil cytosolic factor 1 [K08011]
- NCF4 (112632940): neutrophil cytosolic factor 4 [K08012]
- GAB2 (112606981): GRB2-associated-binding protein 2 [K08091]
- PPARG (112619480): peroxisome proliferator-activated receptor gamma isoform X1 [K08530]
- CYLD (112614307): ubiquitin carboxyl-terminal hydrolase CYLD isoform X1 [K08601; EC 3.4.19.12]
- JUNB (112613026): transcription factor jun-B [K09028]
- FOSB (112613628): protein fosB isoform X1 [K09029]
- FOSL2 (112604669): fos-related antigen 2 isoform X1 [K09030]
- RELB (112612566): transcription factor RelB [K09253]
- SPI1 (112606342): transcription factor PU.1 isoform X1 [K09438]
- MITF (112618707): microphthalmia-associated transcription factor isoform X1 [K09455]
- JAK1 (112620491): tyrosine-protein kinase JAK1 isoform X1 [K11217; EC 2.7.10.2]
- TYK2 (112613284): non-receptor tyrosine-protein kinase TYK2 [K11219; EC 2.7.10.2]
- STAT1 (112635950): signal transducer and activator of transcription 1-alpha/beta isoform X1 [K11220]
- STAT2 (112634334): signal transducer and activator of transcription 2 isoform X1 [K11221]
- FCGR2B (112609495): low affinity immunoglobulin gamma Fc receptor II-b [K12560]
- TGFB1 (112612158): transforming growth factor beta-1 isoform X1 [K13375]
- TGFB2 (112636300): transforming growth factor beta-2 isoform X1 [K13376]
- TREM2 (112623153): triggering receptor expressed on myeloid cells 2 [K14378]
- ACP5 (112613100): tartrate-resistant acid phosphatase type 5 [K14379; EC 3.1.3.2]
- FHL2 (112604545): four and a half LIM domains protein 2 isoform X1 [K14380]
- SQSTM1 (112626197): sequestosome-1 isoform X1 [K14381]
- NFATC2 (112632883): nuclear factor of activated T-cells, cytoplasmic 2 isoform X1 [K17332]
- TMEM64 (112629906): transmembrane protein 64 [K26770]
